# Serratia plymuthica V4

Carbohydrate-active enzymes of this genome, by CAZy family (locus or protein name [GenBank protein]).
Taxonomy ID: 82996
Lineage: cellular organisms; Bacteria; Pseudomonadati; Pseudomonadota; Gammaproteobacteria; Enterobacterales; Yersiniaceae; Serratia
Glycoside Hydrolases (GH) in 61 proteins; GlycosylTransferases (GT) in 58 proteins; Polysaccharide Lyases (PL) in 1 proteins; Carbohydrate Esterases (CE) in 3 proteins; Auxiliary Activitys (AA) in 4 proteins; Carbohydrate-Binding Modules (CBM) in 14 proteins

GH1 (7): sch_00640 [AHY05127.1]; sch_22870 [AHY09270.1]; sch_13260 [AHY07479.1]; sch_04000 [AHY05753.1]; sch_02635 [AHY05491.1]; sch_12575 [AHY07346.1]; sch_13600 [AHY07542.1]
GH2 (1): sch_17085 (LacZ) [AHY08198.1]
GH3 (2): sch_10305 [AHY06927.1]; sch_07115 [AHY06333.1]
GH4 (5): sch_24510 [AHY09586.1]; sch_10960 [AHY07040.1]; sch_12465 [AHY07324.1]; sch_13775 [AHY07574.1]; sch_16605 [AHY08112.1]
GH8 (1): sch_00770 [AHY05148.1]
GH13 (5): sch_02385 [AHY05447.1]; sch_13765 [AHY07572.1]; sch_00295 (MalS) [AHY05061.1]; sch_07210 [AHY06352.1]; sch_12480 [AHY07327.1]
GH18 (2): sch_14750 [AHY07761.1]; sch_00705 [AHY05136.1]
GH18+CBM12 (2): sch_06295 [AHY06177.1]; sch_12440 [AHY07319.1]
GH18+CBM5 (1): sch_19360 [AHY08620.1]
GH19 (1): sch_09205 [AHY06732.1]
GH20 (2): sch_02465 [AHY05461.1]; sch_06340 [AHY06186.1]
GH23 (5): sch_22890 [AHY09274.1]; sch_11560 [AHY07150.1]; sch_22285 (MltC) [AHY09170.1]; sch_20325 [AHY08800.1]; sch_03225 [AHY05601.1]
GH23+CBM50+CBM50 (1): sch_04380 (MltD) [AHY05824.1]
GH24 (1): sch_04190 [AHY05788.1]
GH31 (1): sch_20065 [AHY08749.1]
GH32 (2): sch_11305 [AHY07102.1]; sch_22800 [AHY09256.1]
GH36 (1): sch_13295 [AHY07486.1]
GH42 (1): sch_12935 [AHY07416.1]
GH43 (1): sch_22140 [AHY09143.1]
GH53 (1): sch_12930 [AHY07415.1]
GH68 (1): sch_19975 [AHY08732.1]
GH73 (1): sch_15920 (FlgJ) [AHY07984.1]
GH77 (1): sch_24720 (MalQ) [AHY09626.1]
GH91 (1): sch_16135 [AHY08023.1]
GH102 (1): sch_21095 (MltA) [AHY08944.1]
GH103 (2): sch_14915 [AHY07790.1]; sch_18910 [AHY08542.1]
GH104 (1): sch_10545 [AHY06966.1]
GH108 (1): sch_09785 [AHY06831.1]
GH186 (1): sch_10025 (MdoG) [AHY06871.1]
GHnc (3): sch_17785 [AHY08327.1]; sch_16320 [AHY08059.1]; sch_10230 [AHY06912.1]
GT1 (1): sch_03375 [AHY05631.1]
GT2 (13): sch_15195 [AHY07845.1]; sch_08265 [AHY06553.1]; sch_15535 [AHY07909.1]; sch_25755 [AHY09826.1]; sch_04315 [AHY05811.1]; sch_11675 [AHY07173.1]; sch_00760 (BcsA) [AHY05146.1]; sch_15555 [AHY07913.1]; sch_15545 [AHY07911.1]; sch_25715 [AHY09818.1]; sch_10030 [AHY06872.1]; sch_11070 [AHY07060.1]; sch_15530 [AHY07908.1]
GT4 (8): sch_25740 [AHY09823.1]; sch_25705 [AHY09816.1]; sch_15550 [AHY07912.1]; sch_08175 [AHY06538.1]; sch_08180 [AHY06539.1]; sch_25735 [AHY09822.1]; sch_08270 [AHY06554.1]; sch_08160 [AHY06536.1]
GT4+GT2 (1): sch_08290 [AHY06557.1]
GT5 (1): sch_24780 (GlgA) [AHY09638.1]
GT9 (6): sch_25720 [AHY09819.1]; sch_25695 [AHY09814.1]; sch_17205 [AHY08220.1]; sch_25700 [AHY09815.1]; sch_25730 [AHY09821.1]; sch_25745 [AHY09824.1]
GT19 (1): sch_20925 (LpxB) [AHY08911.1]
GT20 (1): sch_02685 (fragment) [AHY05501.1]
GT26 (1): sch_00880 [AHY05170.1]
GT28 (1): sch_03625 (MurG) [AHY05679.1]
GT30 (1): sch_25750 [AHY09825.1]
GT35 (2): sch_24775 [AHY09637.1]; sch_24725 [AHY09627.1]
GT51 (4): sch_24610 (MrcA) [AHY09606.1]; sch_21985 (MrcB) [AHY09113.1]; sch_23285 (MtgA) [AHY09349.1]; sch_20145 [AHY08765.1]
GT56 (1): sch_00870 [AHY05168.1]
GT73 (1): sch_17215 [AHY08222.1]
GT81 (1): sch_12640 [AHY07359.1]
GT83 (1): sch_11690 (ArnT) [AHY07176.1]
GT84+GH189+GH94 (1): sch_18345 [AHY08432.1]
GT111+GT8 (1): sch_08255 [AHY06551.1]
GT119 (2): sch_03620 [AHY05678.1]; sch_06160 [AHY06154.1]
GT120 (1): sch_00875 [AHY05169.1]
GT121 (5): sch_25710 [AHY09817.1]; sch_17210 [AHY08221.1]; sch_06895 [AHY06291.1]; sch_25125 [AHY09705.1]; sch_05825 [AHY06100.1]
GT124 (1): sch_15525 [AHY07907.1]
PL38 (1): sch_14200 [AHY07654.1]
CE4 (1): sch_04425 [AHY05832.1]
CE9 (1): sch_06310 (NagA) [AHY06180.1]
CE11 (1): sch_03655 (LpxC) [AHY05685.1]
AA10 (2): sch_19370 [AHY08622.1]; sch_10870 [AHY07022.1]
AA10+CBM12 (1): sch_12435 [AHY07318.1]
AA10+CBM73 (1): sch_05445 [AHY06032.1]
CBM34+GH13 (1): sch_05095 [AHY05963.1]
CBM48+GH13 (2): sch_24795 [AHY09641.1]; sch_24790 [AHY09640.1]
CBM50 (5): sch_15360 [AHY07875.1]; sch_03975 [AHY05748.1]; sch_15015 [AHY07809.1]; sch_01860 [AHY05345.1]; sch_21475 [AHY09015.1]